Treponema pallidum Japan356

Carbohydrate-active enzymes of this genome, by CAZy family (locus or protein name [GenBank protein]).
Taxonomy ID: 160
Lineage: cellular organisms; Bacteria; Pseudomonadati; Spirochaetota; Spirochaetia; Treponematales; Treponemataceae; Treponema
Glycoside Hydrolases (GH) in 5 proteins; GlycosylTransferases (GT) in 5 proteins; Carbohydrate-Binding Modules (CBM) in 7 proteins

GH23
  KEA12_00210 [QUK18947.1]
GH23+CBM50+CBM50
  KEA12_03115 [QUK18554.1]
GH57
  KEA12_01780 [QUK19214.1]
  KEA12_00760 [QUK19043.1]
GH63
  KEA12_04620 [QUK18818.1]
GT26
  KEA12_01410 [QUK19152.1]
GT28
  KEA12_02605 (MurG) [QUK19357.1]
GT51
  KEA12_03540 [QUK18625.1]
GT119
  KEA12_02485 (RodA) [QUK19339.1]
  KEA12_01925 (FtsW) [QUK19240.1]
CBM50
  KEA12_03545 [QUK19412.1]
  KEA12_00800 [QUK19051.1]
  KEA12_00205 [QUK18946.1]
  KEA12_01315 [QUK19137.1]
CBM50+CBM50
  KEA12_02200 [QUK19290.1]
  KEA12_04300 [QUK18763.1]